Taurine and hypotaurine metabolism - Sphingobacterium thalpophilum
KEGG pathway stha00430
Organism: Sphingobacterium thalpophilum (Prokaryotes > Bacteria > Bacteroidota > Sphingobacterium)
Derived from the reference map by orthology, which does not show that the pathway is active here.
Class: Metabolism > Metabolism of other amino acids

## Reactions
Taurine => 5-L-Glutamyl-taurine. (5-L-Glutamyl)-peptide + Taurine <=> Peptide + 5-L-Glutamyl-taurine (R01687, EC 2.3.2.2). Catalysed by gamma-glutamyltranspeptidase / glutathione hydrolase: ggt_1 (NCTC11429_00353), ggt_2 (NCTC11429_01119).
L-Alanine <=> Pyruvate. L-Alanine + NAD+ + H2O <=> Pyruvate + Ammonia + NADH + H+ (R00396, EC 1.4.1.1). Catalysed by alanine dehydrogenase: ald2 (NCTC11429_01174).
